Target: Thoc3
Organism: Rattus norvegicus (translated from human by orthology)
Identifier: A6KB01

Regulation collected from pathway and interaction resources:
1. Myc (Myc proto-oncogene protein) regulates transcription of Thoc3 [HTRIdb; PMID 18414489]
2. Binding partners, no direction known: Thoc1 [HINT, SPIKE; PMID 26496610, 33961781, 16189514]